Phosphatidylethanolamine biosynthesis in Psychrosphaera haliotis

Class: Phospholipid metabolism. Proteins placed by automatic annotation (unreviewed entries).

Sub-pathway: phosphatidylethanolamine from CDP-diacylglycerol
Step 2 of 2: phosphatidylserine decarboxylase (EC 4.1.1.65). Genes: psd (GNP35_12620, A0A6N8F9Y4)
  a 1,2-diacyl-sn-glycero-3-phospho-L-serine + H(+) = a 1,2-diacyl-sn-glycero-3-phosphoethanolamine + CO2 [RHEA:20828]
